# Histidine metabolism - Rubrivivax benzoatilyticus
KEGG pathway rbn00340
Organism: Rubrivivax benzoatilyticus (Prokaryotes > Bacteria > Betaproteobacteria > Rubrivivax)
Projected from a reference pathway through KEGG orthologs, so not all of it need apply to this organism.
Class: Metabolism > Amino acid metabolism

Histidine biosynthesis, PRPP => histidine (module M00026, complete in this genome)
1) 5-Phospho-alpha-D-ribose 1-diphosphate <=> 1-(5-Phospho-D-ribosyl)-ATP. 1-(5-Phospho-D-ribosyl)-ATP + Diphosphate <=> ATP + 5-Phospho-alpha-D-ribose 1-diphosphate (R01071, EC 2.4.2.17). Catalysed by ATP phosphoribosyltransferase: hisG (RBXJA2T_15463); ATP phosphoribosyltransferase regulatory subunit: RBXJA2T_17966.
2) 1-(5-Phospho-D-ribosyl)-ATP => Phosphoribosyl-AMP. 1-(5-Phospho-D-ribosyl)-ATP + H2O <=> Phosphoribosyl-AMP + Diphosphate (R04035, EC 3.6.1.31). Catalysed by phosphoribosyl-ATP pyrophosphohydrolase: RBXJA2T_06910.
3) Phosphoribosyl-AMP => 5-(5-Phospho-D-ribosylaminoformimino)-1-(5-phosphoribosyl)-imidazole-4-carboxamide. Phosphoribosyl-AMP + H2O <=> 5-(5-Phospho-D-ribosylaminoformimino)-1-(5-phosphoribosyl)-imidazole-4-carboxamide (R04037, EC 3.5.4.19). Catalysed by phosphoribosyl-AMP cyclohydrolase: RBXJA2T_06905.
4) 5-(5-Phospho-D-ribosylaminoformimino)-1-(5-phosphoribosyl)-imidazole-4-carboxamide <=> N-(5'-Phospho-D-1'-ribulosylformimino)-5-amino-1-(5''-phospho-D-ribosyl)-4-imidazolecarboxamide (R04640, EC 5.3.1.16). Catalysed by phosphoribosylformimino-5-aminoimidazole carboxamide ribotide isomerase: RBXJA2T_15488.
5) N-(5'-Phospho-D-1'-ribulosylformimino)-5-amino-1-(5''-phospho-D-ribosyl)-4-imidazolecarboxamide => D-erythro-1-(Imidazol-4-yl)glycerol 3-phosphate. N-(5'-Phospho-D-1'-ribulosylformimino)-5-amino-1-(5''-phospho-D-ribosyl)-4-imidazolecarboxamide + L-Glutamine <=> D-erythro-1-(Imidazol-4-yl)glycerol 3-phosphate + 1-(5'-Phosphoribosyl)-5-amino-4-imidazolecarboxamide + L-Glutamate (R04558, EC 4.3.2.10). Catalysed by imidazole glycerol-phosphate synthase subunit HisF: RBXJA2T_15493; imidazole glycerol-phosphate synthase subunit HisH: hisH (RBXJA2T_15483).
6) D-erythro-1-(Imidazol-4-yl)glycerol 3-phosphate => 3-(Imidazol-4-yl)-2-oxopropyl phosphate. D-erythro-1-(Imidazol-4-yl)glycerol 3-phosphate <=> 3-(Imidazol-4-yl)-2-oxopropyl phosphate + H2O (R03457, EC 4.2.1.19). Catalysed by imidazoleglycerol-phosphate dehydratase: RBXJA2T_15478.
7) 3-(Imidazol-4-yl)-2-oxopropyl phosphate <=> L-Histidinol phosphate. L-Histidinol phosphate + 2-Oxoglutarate <=> 3-(Imidazol-4-yl)-2-oxopropyl phosphate + L-Glutamate (R03243, EC 2.6.1.9). Catalysed by histidinol-phosphate aminotransferase: RBXJA2T_15473, RBXJA2T_19511.
8) L-Histidinol phosphate => L-Histidinol. L-Histidinol phosphate + H2O <=> L-Histidinol + Orthophosphate (R03013, EC 3.1.3.15). Catalysed by histidinol-phosphatase: RBXJA2T_10741.
9) L-Histidinol => L-Histidinal. L-Histidinol + NAD+ <=> L-Histidinal + NADH + H+ (R03012, EC 1.1.1.23). Catalysed by histidinol dehydrogenase: hisD (RBXJA2T_15468).
10) L-Histidinal => L-Histidine. L-Histidinal + H2O + NAD+ <=> L-Histidine + NADH + H+ (R01163, EC 1.1.1.23). Catalysed by histidinol dehydrogenase: hisD.

Histidine degradation, histidine => N-formiminoglutamate => glutamate (module M00045, complete in this genome)
1) L-Histidine => Urocanate. L-Histidine <=> Urocanate + Ammonia (R01168, EC 4.3.1.3). Catalysed by histidine ammonia-lyase: RBXJA2T_01460.
2) Urocanate => 4-Imidazolone-5-propanoate. 4-Imidazolone-5-propanoate <=> Urocanate + H2O (R02914, EC 4.2.1.49). Catalysed by urocanate hydratase: RBXJA2T_01470.
3) 4-Imidazolone-5-propanoate => N-Formimino-L-glutamate. 4-Imidazolone-5-propanoate + H2O <=> N-Formimino-L-glutamate (R02288, EC 3.5.2.7). Catalysed by imidazolonepropionase: RBXJA2T_01485.
4) N-Formimino-L-glutamate => N-Formyl-L-glutamate. N-Formimino-L-glutamate + H2O <=> N-Formyl-L-glutamate + Ammonia (R02286, EC 3.5.3.13). Catalysed by formimidoylglutamate deiminase: RBXJA2T_01495.
5) N-Formyl-L-glutamate => L-Glutamate. N-Formyl-L-glutamate + H2O <=> Formate + L-Glutamate (R00525, EC 3.5.1.68). Catalysed by N-formylglutamate deformylase: RBXJA2T_01490.

Further reactions
  L-Glutamate + L-Cysteine => gamma-L-Glutamyl-L-cysteine. ATP + L-Glutamate + L-Cysteine <=> ADP + Orthophosphate + gamma-L-Glutamyl-L-cysteine (R00894, EC 6.3.2.2). Catalysed by glutamate---cysteine ligase: RBXJA2T_11186, RBXJA2T_16822.
  L-Histidine => Hercynine. L-Histidine + 3 S-Adenosyl-L-methionine + H+ <=> Hercynine + 3 S-Adenosyl-L-homocysteine (R01169, EC 2.1.1.44). Catalysed by L-histidine Nalpha-methyltransferase: RBXJA2T_03923.

Compounds on the reference map, across all species
L-Glutamate; 2-Oxoglutarate; L-Aspartate; L-Cysteine; 5-Phospho-alpha-D-ribose 1-diphosphate; L-Histidine; Carnosine; Histamine; N-Formimino-L-glutamate; gamma-L-Glutamyl-L-cysteine; Urocanate; L-Histidinol; N-Formyl-L-aspartate; N-Formyl-L-glutamate; L-Histidinol phosphate; N(pi)-Methyl-L-histidine; beta-Alanyl-N(pi)-methyl-L-histidine; 3-(Imidazol-4-yl)-2-oxopropyl phosphate; L-Histidinal; 1-(5-Phospho-D-ribosyl)-ATP; Phosphoribosyl-AMP; Imidazole-4-acetate; Imidazol-5-yl-pyruvate; N-Formimino-L-aspartate; 4-Imidazolone-5-propanoate; 1-(5-Phosphoribosyl)imidazole-4-acetate; D-erythro-1-(Imidazol-4-yl)glycerol 3-phosphate; 1-(5'-Phosphoribosyl)-5-amino-4-imidazolecarboxamide; 5-(5-Phospho-D-ribosylaminoformimino)-1-(5-phosphoribosyl)-imidazole-4-carboxamide; N-(5'-Phospho-D-1'-ribulosylformimino)-5-amino-1-(5''-phospho-D-ribosyl)-4-imidazolecarboxamide; N-Methylhistamine; Imidazole-4-acetaldehyde; (1-Ribosylimidazole)-4-acetate; 4-Imidazolone-5-acetate; 4-(beta-Acetylaminoethyl)imidazole; Hydantoin-5-propionate; Imidazole lactate; Ergothioneine; Thiourocanic acid; 4-Oxoglutaramate; Hercynine; Methylimidazole acetaldehyde; Methylimidazoleacetic acid; N-Carbamyl-L-glutamate; Isoglutamine; Formylisoglutamine; Dihydrourocanate; S-(Hercyn-2-yl)-L-cysteine S-oxide; gamma-L-Glutamyl-S-(hercyn-2-yl)-L-cysteine S-oxide

Modules complete in this genome
  Histidine biosynthesis, PRPP => histidine (M00026)
  Histidine degradation, histidine => N-formiminoglutamate => glutamate (M00045)

Related pathways
  Pentose phosphate pathway; Purine metabolism; Alanine, aspartate and glutamate metabolism
